EMBL GEMs Luteimonas abyssi XH031: Folate biosynthesis
Organism: Luteimonas abyssi XH031
3 reactions and 1 gene.
The model file names no subsystems; reactions are grouped by the subsystem or pathway that their identifiers have in BiGG, VMH, KEGG or MetaCyc, so a group may be only a fragment of its pathway.

reaction | equation | compartment | EC | gene rule | PMID
DHNPA_1: Dihydroneopterin aldolase | Dihydroneopterin => Glycolaldehyde + 2 Amino 4 hydroxy 6 hydroxymethyl 7 8 dihydropteridine | cytosol | - | - | -
DHPS: Dihydropteroate synthase | 4-Aminobenzoate + 2 Amino 4 hydroxy 6 hydroxymethyl 7 8 dihydropteridine => Dihydropteroate + H2O | cytosol | - | WP_058834214.1 | -
PABB | Chorismate + Ammonium => 4-amino-4-deoxychorismate + H2O | cytosol | 2.6.1.85 | - | -